A KEGG organism pathway
Organism: Shewanella decolorationis (Prokaryotes > Bacteria > other Gammaproteobacteria > Shewanella)
Projected from a reference pathway through KEGG orthologs, so not all of it need apply to this organism.

[Interactions and regulation (reference wiring, genes placed by orthology)]
* Sulfate/Thiosulfate is linked to the complex of D0436_17340 [cysA] + cysW + cysT + cysP (relation type not given).
* Orthophosphate is linked to the complex of pstB + pstA + D0436_14585 [pstC] + D0436_15295 [pstS] (relation type not given).
* Tungstate is linked to the complex of D0436_21520 [tupC] + D0436_21515 [tupB] + D0436_21510 [tupA] (relation type not given).
* Sodium cation is linked to the complex of D0436_00580 [natA] + D0436_00575 [natB] (relation type not given).
* Fe3+ is linked to the complex of D0436_04540 [afuC] + D0436_04535 [afuB] + D0436_04530 [afuA] (relation type not given).
* Molybdate is linked to the complex of D0436_19285 [modF] + modC/D0436_02425 [modC] + modB + modA/D0436_18855 [modA] (relation type not given).
* Lipoprotein is linked to the complex of lolD + lolE/D0436_12105 [lolC_E_F] (relation type not given).
* Putrescine is linked to the complex of D0436_16390 [potI] + potA + D0436_16405 [potF] + D0436_16395 [potH] (relation type not given).
* L-Arginine/L-Lysine/L-Histidine is linked to the complex of D0436_05870 [artP] + D0436_05865 [artQ] + D0436_05860 [artR] (relation type not given).
* Lipopolysaccharide is linked to the complex of lptB + lptG + lptF (relation type not given).
* Heme is linked to the complex of ccmA + ccmB + D0436_01475 [ccmC] (relation type not given).
* Betaine/Choline/L-Proline is linked to D0436_13225 [proX] (relation type not given).
* Phospholipid is linked to the complex of mlaF + mlaE + D0436_18775 [mlaC] + mlaD + D0436_18770 [mlaB] (relation type not given).
* Vitamin B12 is linked to D0436_17760 [btuF] (relation type not given).
* AI-2/D-Ribose/D-Xylose is linked to D0436_05840 [rbsB] (relation type not given).

[Genes]
* cysP (D0436_17325): thiosulfate ABC transporter substrate-binding protein CysP [K02048]
* cysT (D0436_17330): sulfate/thiosulfate ABC transporter permease CysT [K02046]
* cysW (D0436_17335): sulfate ABC transporter permease subunit CysW [K02047]
* D0436_17340: TOBE-like domain-containing protein [K02045; EC 7.3.2.3]
* D0436_21510: substrate-binding domain-containing protein [K05772]
* D0436_21515: ABC transporter permease [K05773]
* D0436_21520: energy-coupling factor ABC transporter ATP-binding protein [K06857; EC 7.3.2.6]
* modA (D0436_02415): molybdate ABC transporter substrate-binding protein [K02020]
* modA (D0436_05145): molybdate ABC transporter substrate-binding protein [K02020]
* D0436_18855: molybdate ABC transporter substrate-binding protein [K02020]
* modB (D0436_02420): molybdate ABC transporter permease subunit [K02018]
* modB (D0436_05140): molybdate ABC transporter permease subunit [K02018]
* D0436_02425: ABC transporter ATP-binding protein [K02017; EC 7.3.2.5]
* modC (D0436_05135): molybdenum ABC transporter ATP-binding protein ModC [K02017; EC 7.3.2.5]
* D0436_19285: ATP-binding cassette domain-containing protein [K05776]
* D0436_04530: Fe(3+) ABC transporter substrate-binding protein [K02012]
* D0436_04535: iron ABC transporter permease [K02011]
* D0436_04540: ABC transporter ATP-binding protein [K02010; EC 7.2.2.7]
* D0436_16405: polyamine ABC transporter substrate-binding protein [K11073]
* D0436_16390: ABC transporter permease subunit [K11074]
* D0436_16395: ABC transporter permease subunit [K11075]
* potA (D0436_16400): polyamine ABC transporter ATP-binding protein [K11076; EC 7.6.2.16]
* D0436_13225: glycine betaine ABC transporter substrate-binding protein [K02002]
* D0436_18775: ABC transporter substrate-binding protein [K07323]
* mlaD (D0436_18780): outer membrane lipid asymmetry maintenance protein MlaD [K02067]
* mlaE (D0436_18785): lipid asymmetry maintenance ABC transporter permease subunit MlaE [K02066]
* D0436_18770: STAS domain-containing protein [K07122]
* mlaF (D0436_18790): phospholipid ABC transporter ATP-binding protein MlaF [K02065]
* D0436_05840: sugar-binding protein [K10439]
* D0436_15295: phosphate ABC transporter substrate-binding protein PstS family protein [K02040]
* D0436_14585: ABC transporter permease subunit [K02037]
* pstA (D0436_14580): phosphate ABC transporter permease PstA [K02038]
* pstB (D0436_14575): phosphate ABC transporter ATP-binding protein PstB [K02036; EC 7.3.2.1]
* D0436_05870: basic amino acid ABC transporter substrate-binding protein [K23059]
* D0436_05865: amino acid ABC transporter permease [K17077]
* D0436_05860: amino acid ABC transporter ATP-binding protein [K23060; EC 7.4.2.1]
* sapA (D0436_14190): peptide ABC transporter substrate-binding protein SapA [K19226]
* D0436_14195: ABC transporter permease [K19227]
* D0436_14200: ABC transporter permease subunit [K19228]
* D0436_14205: ATP-binding cassette domain-containing protein [K19229]
* D0436_14210: ATP-binding cassette domain-containing protein [K19230]
* D0436_17760: cobalamin-binding protein [K06858]
* D0436_00575: ABC transporter permease [K09696]
* D0436_00580: ATP-binding cassette domain-containing protein [K09697; EC 7.2.2.4]
* lolE (D0436_12095): lipoprotein-releasing ABC transporter permease subunit LolE [K09808]
* D0436_12105: lipoprotein-releasing ABC transporter permease subunit [K09808]
* lolD (D0436_12100): lipoprotein-releasing ABC transporter ATP-binding protein LolD [K09810; EC 7.6.2.-]
* ccmD (D0436_01470): heme exporter protein CcmD [K02196]
* D0436_01475: heme ABC transporter permease [K02195]
* ccmB (D0436_01480): heme exporter protein CcmB [K02194]
* ccmA (D0436_01485): cytochrome c biogenesis heme-transporting ATPase CcmA [K02193; EC 7.6.2.5]
* lptF (D0436_15930): LPS export ABC transporter permease LptF [K07091]
* lptG (D0436_15925): LPS export ABC transporter permease LptG [K11720]
* lptB (D0436_18815): LPS export ABC transporter ATP-binding protein [K06861; EC 7.5.2.5]
* D0436_03315: ABC transporter permease [K19341]
* D0436_03310: ABC transporter ATP-binding protein [K19340]
* ftsX (D0436_20835): permease-like cell division protein FtsX [K09811]
* ftsE (D0436_20840): cell division ATP-binding protein FtsE [K09812]
* msbA (D0436_13780): lipid A export permease/ATP-binding protein MsbA [K11085; EC 7.5.2.6]
* D0436_04485: ABC transporter ATP-binding protein/permease [K24821]
* D0436_08140: ABC transporter ATP-binding protein/permease [K18893]
* D0436_02190: type I secretion system permease/ATPase [K12541]
* cydC (D0436_05535): cysteine/glutathione ABC transporter ATP-binding protein/permease CydC [K16012]
* cydD (D0436_05530): cysteine/glutathione ABC transporter permease/ATP-binding protein CydD [K16013]
* D0436_04825: MacB family efflux pump subunit [K05685; EC 7.6.2.-]

This pathway is ABC transporters - Shewanella decolorationis.
KEGG pathway sdeo02010
Class: Environmental Information Processing > Membrane transport

The ATP-binding cassette (ABC) transporters form one of the largest known protein families, and are widespread in bacteria, archaea, and eukaryotes. They couple ATP hydrolysis to active transport of a wide variety of substrates such as ions, sugars, lipids, sterols, peptides, proteins, and drugs. The structure of a prokaryotic ABC transporter usually consists of three components; typically two integral membrane proteins each having six transmembrane segments, two peripheral proteins that bind and hydrolyze ATP, and a periplasmic (or lipoprotein) substrate-binding protein. Many of the genes for the three components form operons as in fact observed in many bacterial and archaeal genomes. On the other hand, in a typical eukaryotic ABC transporter, the membrane spanning protein and the ATP-binding protein are fused, forming a multi-domain protein with the membrane-spanning domain (MSD) and the nucleotide-binding domain (NBD).
